Organism: Elaeis guineensis
Source: MapMan bin assignment (PLAZA 5.0)

Component (2):
p5.00_sc00435_p0002 p5.00_sc00003_p0186

Component (2):
p5.00_sc00007_p0121, p5.00_sc00033_p0133

Component (2):
p5.00_sc00103_p0123, p5.00_sc00017_p0121

MapMan bin: Coenzyme metabolism > iron-sulfur cluster assembly machinery > plastidial SUF system > assembly phase > SUF-BCD scaffold complex
Identifier: 7.11.1.1.1
Parent bin: Coenzyme metabolism > iron-sulfur cluster assembly machinery > plastidial SUF system > assembly phase
Child terms with annotated genes: Coenzyme metabolism > iron-sulfur cluster assembly machinery > plastidial SUF system > assembly phase > SUF-BCD scaffold complex > component SUF-B (2); Coenzyme metabolism > iron-sulfur cluster assembly machinery > plastidial SUF system > assembly phase > SUF-BCD scaffold complex > component SUF-C (2); Coenzyme metabolism > iron-sulfur cluster assembly machinery > plastidial SUF system > assembly phase > SUF-BCD scaffold complex > component SUF-D (2)
